# RNA processing > organelle machinery > pre-mRNA splicing > plastidial RNA splicing > group-II intron splicing > splicing factor (PBF2)

Organism: Fragaria vesca
Source: MapMan bin assignment (PLAZA 5.0)

Genes assigned to this bin (1):
- FvH4_4g06090

Identifier: 16.11.4.1.1.12
Parent bin: RNA processing > organelle machinery > pre-mRNA splicing > plastidial RNA splicing > group-II intron splicing
